# Arachidonic acid metabolism - Gambusia affinis (western mosquitofish)
KEGG pathway gaf00590
Organism: Gambusia affinis (western mosquitofish) (Eukaryotes > Animals > Fishes > other Teleostei)
Projected from a reference pathway through KEGG orthologs, so not all of it need apply to this organism.
Class: Metabolism > Lipid metabolism

[Reactions]
  Phosphatidylcholine <=> Arachidonate. Phosphatidylcholine + H2O <=> 1-Acyl-sn-glycero-3-phosphocholine + Arachidonate (R01317, EC 3.1.1.4). Catalysed by secretory phospholipase A2: proca1 (122833061), 122819596, pla2g3 (122819710), 122827867, pla2g10 (122821499), 122828290, 122828291, pla2g12b (122842916), 122829058, pla2g12a (122829097); phospholipase B1, membrane-associated: plb1 (122846558), 122825857; cytosolic phospholipase A2: pla2g4ab (122838744), 122821315; calcium-independent phospholipase A2: pla2g6 (122829972); HRAS-like suppressor 3: 122846165, 122836962, plaat1l (122826947), 122827777.
  Arachidonate => Prostaglandin G2. Arachidonate + 2 Oxygen <=> Prostaglandin G2 (R01590, EC 1.14.99.1). Catalysed by prostaglandin-endoperoxide synthase 1: pdcl (122819447), ptgs1 (122828438); prostaglandin-endoperoxide synthase 2: ptgs2b (122838735).
  Prostaglandin G2 => Prostaglandin H2. Prostaglandin H2 + Acceptor + H2O <=> Prostaglandin G2 + Reduced acceptor (R00073, EC 1.14.99.1). Catalysed by prostaglandin-endoperoxide synthase 1: pdcl, ptgs1; prostaglandin-endoperoxide synthase 2: ptgs2b.
  Prostaglandin F2alpha => 15-Keto-prostaglandin F2alpha. Prostaglandin F2alpha + NAD+ <=> 15-Keto-prostaglandin F2alpha + NADH + H+ (R02683, EC 1.1.1.141). Catalysed by 15-hydroxyprostaglandin dehydrogenase (NAD): zgc:56585 (122844754), hpgd (122828958).
  Prostaglandin H2 <=> Prostaglandin E2 (R02265, EC 5.3.99.3). Catalysed by microsomal prostaglandin-E synthase 2: ptgesl (122828209); microsomal prostaglandin-E synthase 1: ptges (122846770); cytosolic prostaglandin-E synthase: ptges3a (122837536), ptges3b (122839019).
  Prostaglandin E2 => (5Z,13E)-11alpha-Hydroxy-9,15-dioxoprost-5,13-dienoate. Prostaglandin E2 + NAD+ <=> (5Z,13E)-11alpha-Hydroxy-9,15-dioxoprost-5,13-dienoate + NADH + H+ (R02580, EC 1.1.1.141). Catalysed by 15-hydroxyprostaglandin dehydrogenase (NAD): zgc:56585, hpgd.
  (5Z,13E)-11alpha-Hydroxy-9,15-dioxoprost-5,13-dienoate => (5Z)-11alpha-Hydroxy-9,15-dioxoprostanoate. (5Z)-11alpha-Hydroxy-9,15-dioxoprostanoate + NAD+ <=> (5Z,13E)-11alpha-Hydroxy-9,15-dioxoprost-5,13-dienoate + NADH + H+ (R04556, EC 1.3.1.48). Catalysed by prostaglandin reductase 3: 122831526; prostaglandin reductase 1: 122820375, 122820386; prostaglandin reductase 2: ptgr2 (122845771).
  (5Z,13E)-11alpha-Hydroxy-9,15-dioxoprost-5,13-dienoate => (5Z)-11alpha-Hydroxy-9,15-dioxoprostanoate. (5Z)-11alpha-Hydroxy-9,15-dioxoprostanoate + NADP+ <=> (5Z,13E)-11alpha-Hydroxy-9,15-dioxoprost-5,13-dienoate + NADPH + H+ (R04557, EC 1.3.1.48). Catalysed by prostaglandin reductase 3: 122831526; prostaglandin reductase 1: 122820375, 122820386; prostaglandin reductase 2: ptgr2.
  Prostaglandin E2 => Prostaglandin F2alpha. Prostaglandin F2alpha + NADP+ <=> Prostaglandin E2 + NADPH + H+ (R02581, EC 1.1.1.184, 1.1.1.189). Catalysed by carbonyl reductase 1: cbr1 (122842620).
  Prostaglandin H2 <=> Prostaglandin D2 (R02266, EC 5.3.99.2). Catalysed by prostaglandin-H2 D-isomerase: 122844471, 122823927.
  Prostaglandin H2 <=> Prostaglandin I2 (R02267, EC 5.3.99.4). Catalysed by prostacyclin synthase: ptgis (122833576), 122834642.
  Prostaglandin H2 <=> Thromboxane A2 (R02268, EC 5.3.99.5). Catalysed by thromboxane-A synthase: tbxas1 (122835737).
  Prostaglandin H2 => Prostaglandin F2alpha. Thioredoxin + Prostaglandin H2 <=> Thioredoxin disulfide + Prostaglandin F2alpha (R09506, EC 1.11.1.20). Catalysed by prostamide/prostaglandin F2alpha synthase: prxl2b (122834478).
  Arachidonate => 15(S)-HPETE. Arachidonate + Oxygen <=> 15(S)-HPETE (R01593, EC 1.13.11.33). Catalysed by arachidonate 15-lipoxygenase (second type) / 8-lipoxygenase (S-type): zgc:152891 (122845455), 122830234, 122829020, 122829021.
  15(S)-HPETE => (15S)-15-Hydroxy-5,8,11-cis-13-trans-eicosatetraenoate. 2 Glutathione + 15(S)-HPETE <=> Glutathione disulfide + (15S)-15-Hydroxy-5,8,11-cis-13-trans-eicosatetraenoate + H2O (R07035, EC 1.11.1.12). Catalysed by phospholipid-hydroperoxide glutathione peroxidase: gpx4a (122838806), 122840802.
  15(S)-HPETE <=> 15H-11,12-EETA (R07042, EC 1.14.14.1). Catalysed by cytochrome P450 family 2 subfamily J: 122838407, 122838408, 122838409, 122838410, 122838411.
  15H-11,12-EETA => 11,12,15-THETA. 15H-11,12-EETA + H2O <=> 11,12,15-THETA (R07044, EC 1.14.14.1). Catalysed by cytochrome P450 family 2 subfamily J: 122838407, 122838408, 122838409, 122838410, 122838411.
  15(S)-HPETE <=> 11H-14,15-EETA (R07043, EC 1.14.14.1). Catalysed by cytochrome P450 family 2 subfamily J: 122838407, 122838408, 122838409, 122838410, 122838411.
  11H-14,15-EETA => 11,14,15-THETA. 11H-14,15-EETA + H2O <=> 11,14,15-THETA (R07045, EC 1.14.14.1). Catalysed by cytochrome P450 family 2 subfamily J: 122838407, 122838408, 122838409, 122838410, 122838411.
  Arachidonate => 5(S)-HPETE. Arachidonate + Oxygen <=> 5(S)-HPETE (R01595, EC 1.13.11.34). Catalysed by arachidonate 5-lipoxygenase: alox5a (122843057).
  5(S)-HPETE => Leukotriene A4. 5(S)-HPETE <=> Leukotriene A4 + H2O (R03058, EC 1.13.11.34). Catalysed by arachidonate 5-lipoxygenase: alox5a.
  Leukotriene A4 => Leukotriene B4. Leukotriene A4 + H2O <=> Leukotriene B4 (R03057, EC 3.3.2.6). Catalysed by leukotriene-A4 hydrolase: lta4h (122826774).
  Leukotriene B4 => 12-Keto-leukotriene B4. Leukotriene B4 + NAD+ <=> 12-Keto-leukotriene B4 + H+ + NADH (R03863, EC 1.3.1.48). Catalysed by prostaglandin reductase 3: 122831526; prostaglandin reductase 1: 122820375, 122820386; prostaglandin reductase 2: ptgr2.
  Leukotriene B4 => 12-Keto-leukotriene B4. Leukotriene B4 + NADP+ <=> 12-Keto-leukotriene B4 + H+ + NADPH (R03864, EC 1.3.1.48). Catalysed by prostaglandin reductase 3: 122831526; prostaglandin reductase 1: 122820375, 122820386; prostaglandin reductase 2: ptgr2.
  Leukotriene A4 => Leukotriene C4. Leukotriene A4 + Glutathione <=> Leukotriene C4 (R03059, EC 4.4.1.20). Catalysed by leukotriene-C4 synthase: ltc4s (122837076).
  Leukotriene C4 => Leukotriene D4. Leukotriene C4 + H2O <=> Leukotriene D4 + L-Glutamate (R09875, EC 3.4.19.14). Catalysed by gamma-glutamyltranspeptidase / glutathione hydrolase / leukotriene-C4 hydrolase: ggt5b (122819179), ggt1b (122819302), ggt5a (122828301), ggt1a (122828305).
  5(S)-HPETE => 5(S)-HETE. 2 Glutathione + 5(S)-HPETE <=> Glutathione disulfide + 5(S)-HETE + H2O (R07034, EC 1.11.1.12). Catalysed by phospholipid-hydroperoxide glutathione peroxidase: gpx4a, 122840802.
  Arachidonate => 12(S)-HPETE. Arachidonate + Oxygen <=> 12(S)-HPETE (R01596, EC 1.13.11.31). Catalysed by arachidonate 12-lipoxygenase: alox12 (122820467).
  12(S)-HPETE <=> Hepoxilin A3 (R07039, EC 5.4.4.7). Catalysed by hydroperoxy icosatetraenoate dehydratase/isomerase: 122825686.
  12(S)-HPETE <=> Hepoxilin B3 (R07040, EC 5.4.4.7). Catalysed by hydroperoxy icosatetraenoate dehydratase/isomerase: 122825686.
  12(S)-HPETE => 12(S)-HETE. 2 Glutathione + 12(S)-HPETE <=> Glutathione disulfide + 12(S)-HETE + H2O (R13043, EC 1.11.1.12). Catalysed by phospholipid-hydroperoxide glutathione peroxidase: gpx4a, 122840802.
  12(S)-HPETE => 12-OxoETE. 12(S)-HPETE <=> 12-OxoETE + H2O (R13045, EC 4.2.1.152). Catalysed by hydroperoxy icosatetraenoate dehydratase/isomerase: 122825686.
  12(R)-HPETE => 12-OxoETE. 12(R)-HPETE <=> 12-OxoETE + H2O (R13044, EC 4.2.1.152). Catalysed by hydroperoxy icosatetraenoate dehydratase/isomerase: 122825686.
  Arachidonate => 20-HETE. Arachidonate + [Reduced NADPH---hemoprotein reductase] + Oxygen <=> 20-HETE + [Oxidized NADPH---hemoprotein reductase] + H2O (R07041, EC 1.14.14.80). Catalysed by long-chain fatty acid omega-monooxygenase: cyp2u1 (122829086).
  Arachidonate => 19(S)-HETE. Arachidonate + [Reduced NADPH---hemoprotein reductase] + Oxygen <=> 19(S)-HETE + [Oxidized NADPH---hemoprotein reductase] + H2O (R07046, EC 1.14.14.1, 1.14.14.80). Catalysed by cytochrome P450 family 2 subfamily J: 122838407, 122838408, 122838409, 122838410, 122838411; long-chain fatty acid omega-monooxygenase: cyp2u1.
  Arachidonate => 14,15-EET. Arachidonate + Oxygen + NADPH + H+ <=> 14,15-EET + NADP+ + H2O (R07048, EC 1.14.14.1). Catalysed by cytochrome P450 family 2 subfamily J: 122838407, 122838408, 122838409, 122838410, 122838411.
  14,15-EET => 14,15-DHET. 14,15-EET + H2O <=> 14,15-DHET (R07108, EC 3.3.2.10). Catalysed by soluble epoxide hydrolase / lipid-phosphate phosphatase: ephx2 (122826945).
  Arachidonate => 11,12-EET. Arachidonate + Oxygen + NADPH + H+ <=> 11,12-EET + NADP+ + H2O (R07050, EC 1.14.14.1). Catalysed by cytochrome P450 family 2 subfamily J: 122838407, 122838408, 122838409, 122838410, 122838411.
  11,12-EET => 11,12-DHET. 11,12-EET + H2O <=> 11,12-DHET (R07109, EC 3.3.2.10). Catalysed by soluble epoxide hydrolase / lipid-phosphate phosphatase: ephx2.
  Arachidonate => 8,9-EET. Arachidonate + Oxygen + NADPH + H+ <=> 8,9-EET + NADP+ + H2O (R07051, EC 1.14.14.1). Catalysed by cytochrome P450 family 2 subfamily J: 122838407, 122838408, 122838409, 122838410, 122838411.
  8,9-EET => 8,9-DHET. 8,9-EET + H2O <=> 8,9-DHET (R07110, EC 3.3.2.10). Catalysed by soluble epoxide hydrolase / lipid-phosphate phosphatase: ephx2.
  Arachidonate => 5,6-EET. Arachidonate + Oxygen + NADPH + H+ <=> 5,6-EET + NADP+ + H2O (R07052, EC 1.14.14.1). Catalysed by cytochrome P450 family 2 subfamily J: 122838407, 122838408, 122838409, 122838410, 122838411.
  5,6-EET => 5,6-DHET. 5,6-EET + H2O <=> 5,6-DHET (R07111, EC 3.3.2.10). Catalysed by soluble epoxide hydrolase / lipid-phosphate phosphatase: ephx2.
  Arachidonate => 8(S)-HPETE. Arachidonate + Oxygen <=> 8(S)-HPETE (R07053, EC 1.13.11.-). Catalysed by arachidonate 15-lipoxygenase (second type) / 8-lipoxygenase (S-type): zgc:152891, 122830234, 122829020, 122829021.

[Compounds on the reference map, across all species]
Phosphatidylcholine; Arachidonate; Prostaglandin H2; Prostaglandin E2; Prostaglandin F2alpha; Prostaglandin D2; Leukotriene A4; Prostaglandin I2; Leukotriene B4; Leukotriene C4; Thromboxane A2; 20-Hydroxyleukotriene E4; 15-OxoETE; (5Z)-11alpha-Hydroxy-9,15-dioxoprostanoate; (5Z,13E)-11alpha-Hydroxy-9,15-dioxoprost-5,13-dienoate; (15S)-15-Hydroxy-5,8,11-cis-13-trans-eicosatetraenoate; (5Z,13E)-9alpha-Hydroxy-11,15-dioxoprosta-5,13-dienoate; 5(S)-HETE; 8(R)-HPETE; (5Z,13E)-6,9alpha-Epoxy-11alpha-hydroxy-15-oxoprosta-5,13-dienoate; 20-OH-Leukotriene B4; 5(S)-HPETE; 12-Keto-leukotriene B4; 20-COOH-Leukotriene B4; Leukotriene D4; Leukotriene E4; Prostaglandin A2; Prostaglandin B2; Prostaglandin C2; Prostaglandin G2; Prostaglandin J2; Delta-12-Prostaglandin J2; 11-epi-Prostaglandin F2alpha; 15-Keto-prostaglandin F2alpha; 6-Keto-prostaglandin F1alpha; 6-Keto-prostaglandin E1; Thromboxane B2; 11-Dehydro-thromboxane B2; 12(S)-HPETE; 15(S)-HPETE; Lipoxin A4; Lipoxin B4; Leukotriene F4; 9,11,15-Trihydroxy-prosta-5,13-dien-1-oic acid; 15-Deoxy-Delta12,14-PGJ2; 5-OxoETE; 20-HETE; 19(S)-HETE; 5,6-EET; 8,9-EET; 11,12-EET; 14,15-EET; 5,6-DHET; 8,9-DHET; 11,12-DHET; 14,15-DHET; 8(S)-HETE; 12(S)-HETE; 16(R)-HETE; 9(S)-HETE; 11(R)-HETE; 15H-11,12-EETA; 11,12,15-THETA; 2,3-Dinor-8-iso prostaglandin F2alpha; 2,3-Dinor-8-iso prostaglandin F1alpha; 12-OxoETE; Hepoxilin A3; Trioxilin A3; Hepoxilin B3; Trioxilin B3; 12(R)-HPETE; 11H-14,15-EETA; 11,14,15-THETA; 5,6-Epoxytetraene; 11(R)-HPETE; 9(S)-HPETE; 12(R)-HETE; 8(S)-HPETE; 8(R)-HETE

[Related pathways]
  Linoleic acid metabolism
